Biosynthesis of type II polyketide products - Amycolatopsis acidiphila
KEGG pathway aacd01057
Organism: Amycolatopsis acidiphila (Prokaryotes > Bacteria > Actinomycetota > Amycolatopsis)
The steps and any description are KEGG's general ones. This genome's genes are matched to them by orthology.
Class: Metabolism > Metabolism of terpenoids and polyketides

Reactions
  Octaketide bicyclic intermediate => (S)-Chiral alcohol. Octaketide bicyclic intermediate + NADPH + H+ <=> (S)-Chiral alcohol + NADP+ (R09306, EC 1.1.1.-). Catalysed by ketoreductase RED1: LWP59_35170.
  (S)-Chiral alcohol <=> (S)-Hemiketal (R09307). Catalysed by ketoreductase RED1: LWP59_35170.
  (S)-Hemiketal => (S)-DNPA. (S)-Hemiketal <=> (S)-DNPA + H2O (R09308, EC 4.2.1.-). Catalysed by ketoreductase RED1: LWP59_35170.
  7,9,12-Octaketide intermediate 3 => Octaketide bicyclic intermediate. 7,9,12-Octaketide intermediate 3 <=> Octaketide bicyclic intermediate + H2O (R09305, EC 4.-.-.-). Catalysed by cyclase: LWP59_18790.
